# External stimuli response > salinity > SOS (Salt Overly Sensitive) signalling pathway > sodium:proton antiporter (SOS1)

Organism: Secale cereale
Source: MapMan bin assignment (PLAZA 5.0)

Genes assigned to this bin (2):
- GWHGASIY041774
- GWHGASIY012575

Identifier: 26.6.1.2
Parent bin: External stimuli response > salinity > SOS (Salt Overly Sensitive) signalling pathway
